A KEGG organism pathway
Organism: Streptomyces violaceus (Prokaryotes > Bacteria > Actinomycetota > Streptomyces)
Projected from a reference pathway through KEGG orthologs, so not all of it need apply to this organism.

## Reaction sequence 1 (genes listed for only part of it)
1. GTP => Formamidopyrimidine nucleoside triphosphate. GTP + H2O <=> Formamidopyrimidine nucleoside triphosphate (R00428, EC 3.5.4.16). Catalysed by GTP cyclohydrolase IA: folE (RI060_18155); GTP cyclohydrolase IB: RI060_06620.
2. Formamidopyrimidine nucleoside triphosphate => 2,5-Diaminopyrimidine nucleoside triphosphate. Formamidopyrimidine nucleoside triphosphate + H2O <=> 2,5-Diaminopyrimidine nucleoside triphosphate + Formate (R05046, EC 3.5.4.16). Catalysed by GTP cyclohydrolase IA: folE; GTP cyclohydrolase IB: RI060_06620.
3. 2,5-Diaminopyrimidine nucleoside triphosphate <=> 2,5-Diamino-6-(5'-triphosphoryl-3',4'-trihydroxy-2'-oxopentyl)-amino-4-oxopyrimidine (R05048, EC 3.5.4.16). Catalysed by GTP cyclohydrolase IA: folE; GTP cyclohydrolase IB: RI060_06620.
4. 2,5-Diamino-6-(5'-triphosphoryl-3',4'-trihydroxy-2'-oxopentyl)-amino-4-oxopyrimidine => 7,8-Dihydroneopterin 3'-triphosphate. 7,8-Dihydroneopterin 3'-triphosphate + H2O <=> 2,5-Diamino-6-(5'-triphosphoryl-3',4'-trihydroxy-2'-oxopentyl)-amino-4-oxopyrimidine (R04639, EC 3.5.4.16). Catalysed by GTP cyclohydrolase IA: folE; GTP cyclohydrolase IB: RI060_06620.
5. 7,8-Dihydroneopterin 3'-triphosphate => Dihydroneopterin phosphate. Reaction R04638. No gene is listed for this step.
6. Dihydroneopterin phosphate => 7,8-Dihydroneopterin. Reaction R04621. No gene is listed for this step.
  Alternative to steps 5-6: 7,8-Dihydroneopterin 3'-triphosphate => 7,8-Dihydroneopterin. 7,8-Dihydroneopterin 3'-triphosphate + 3 H2O <=> 7,8-Dihydroneopterin + 3 Orthophosphate (R04620, EC 3.1.3.1). Catalysed by alkaline phosphatase D: RI060_28110, RI060_30360, RI060_31620, RI060_36180, RI060_41465.
7. 7,8-Dihydroneopterin => 6-(Hydroxymethyl)-7,8-dihydropterin. 7,8-Dihydroneopterin <=> Glycolaldehyde + 6-(Hydroxymethyl)-7,8-dihydropterin (R03504, EC 4.1.2.25). Catalysed by 7,8-dihydroneopterin aldolase/epimerase/oxygenase: folB (RI060_18140).
8. 6-(Hydroxymethyl)-7,8-dihydropterin => 6-Hydroxymethyl-7,8-dihydropterin diphosphate. ATP + 6-(Hydroxymethyl)-7,8-dihydropterin <=> AMP + 6-Hydroxymethyl-7,8-dihydropterin diphosphate (R03503, EC 2.7.6.3). Catalysed by 2-amino-4-hydroxy-6-hydroxymethyldihydropteridine diphosphokinase: folK (RI060_18145).
9. From the product of step 7: 6-(Hydroxymethyl)-7,8-dihydropterin => Dihydropteroate. 6-(Hydroxymethyl)-7,8-dihydropterin + 4-Aminobenzoate <=> Dihydropteroate + H2O (R03066, EC 2.5.1.15). Catalysed by dihydropteroate synthase: folP (RI060_14085), folP (RI060_18130), folP (RI060_38980).
10. From the product of step 8: 6-Hydroxymethyl-7,8-dihydropterin diphosphate => Dihydropteroate. 6-Hydroxymethyl-7,8-dihydropterin diphosphate + 4-Aminobenzoate <=> Diphosphate + Dihydropteroate (R03067, EC 2.5.1.15). Catalysed by dihydropteroate synthase: folP.
11. Dihydropteroate => Dihydrofolate. ATP + Dihydropteroate + L-Glutamate <=> ADP + Orthophosphate + Dihydrofolate (R02237, EC 6.3.2.12, 6.3.2.17). Catalysed by dihydrofolate synthase / folylpolyglutamate synthase: RI060_27975.
12. Dihydrofolate <=> Tetrahydrofolate. Reaction R00936 or R00939. No gene is listed for this step.

## Reaction sequence 2 (genes listed for only part of it)
1. GTP => Formamidopyrimidine nucleoside triphosphate. Reaction R00428 (folE, RI060_06620), as in step 1 of reaction sequence 1.
2. Formamidopyrimidine nucleoside triphosphate => 2,5-Diaminopyrimidine nucleoside triphosphate. Reaction R05046 (folE, RI060_06620), as in step 2 of reaction sequence 1.
3. 2,5-Diaminopyrimidine nucleoside triphosphate => 2,5-Diamino-6-(5'-triphosphoryl-3',4'-trihydroxy-2'-oxopentyl)-amino-4-oxopyrimidine. Reaction R05048 (folE, RI060_06620), as in step 3 of reaction sequence 1.
4. 2,5-Diamino-6-(5'-triphosphoryl-3',4'-trihydroxy-2'-oxopentyl)-amino-4-oxopyrimidine => 7,8-Dihydroneopterin 3'-triphosphate. Reaction R04639 (folE, RI060_06620), as in step 4 of reaction sequence 1.
5. 7,8-Dihydroneopterin 3'-triphosphate => 6-Carboxy-5,6,7,8-tetrahydropterin. 7,8-Dihydroneopterin 3'-triphosphate + H2O <=> 6-Carboxy-5,6,7,8-tetrahydropterin + Acetaldehyde + Triphosphate (R09959, EC 4.1.2.50). Catalysed by 6-pyruvoyltetrahydropterin/6-carboxytetrahydropterin synthase: queD (RI060_06625).
6. 6-Carboxy-5,6,7,8-tetrahydropterin => 7-Carboxy-7-carbaguanine. 6-Carboxy-5,6,7,8-tetrahydropterin <=> 7-Carboxy-7-carbaguanine + Ammonia (R10002, EC 4.3.99.3). Catalysed by 7-carboxy-7-deazaguanine synthase: queE (RI060_06630).
7. 7-Carboxy-7-carbaguanine => 7-Cyano-7-carbaguanine. 2 ATP + Ammonia + 7-Carboxy-7-carbaguanine <=> 2 AMP + 2 Diphosphate + 7-Cyano-7-carbaguanine (R09978, EC 6.3.4.20). Catalysed by 7-cyano-7-deazaguanine synthase: queC (RI060_06635).
8. 7-Cyano-7-carbaguanine => 7-Aminomethyl-7-carbaguanine. Reaction R07605. No gene is listed for this step.

## Reaction sequence 3 (genes listed for only part of it)
1. GTP => (8S)-3',8-Cyclo-7,8-dihydroguanosine 5'-triphosphate. GTP + S-Adenosyl-L-methionine + Reduced acceptor <=> (8S)-3',8-Cyclo-7,8-dihydroguanosine 5'-triphosphate + 5'-Deoxyadenosine + L-Methionine + Acceptor (R09394, EC 4.1.99.22). Catalysed by GTP 3',8-cyclase: moaA (RI060_33230).
2. (8S)-3',8-Cyclo-7,8-dihydroguanosine 5'-triphosphate => Precursor Z. (8S)-3',8-Cyclo-7,8-dihydroguanosine 5'-triphosphate + H2O <=> Precursor Z + Diphosphate (R11372, EC 4.6.1.17). Catalysed by cyclic pyranopterin monophosphate synthase: moaC (RI060_24810).
3. Precursor Z => Molybdopterin. Precursor Z + 2 Thiocarboxy-[sulfur-carrier protein] <=> Molybdopterin + 2 Sulfur-carrier protein (R09395, EC 2.8.1.12). Catalysed by molybdopterin synthase catalytic subunit: RI060_13740.
4. Molybdopterin => Adenylated molybdopterin. Reaction R09726. No gene is listed for this step.
5. Adenylated molybdopterin => Molybdoenzyme molybdenum cofactor. Adenylated molybdopterin + Molybdate <=> Molybdoenzyme molybdenum cofactor + AMP + H2O (R09735, EC 2.10.1.1). Catalysed by molybdopterin molybdotransferase: RI060_20650, RI060_24805.

## Further reactions
  GTP => 2,5-Diamino-6-(5-phospho-D-ribosylamino)pyrimidin-4(3H)-one. GTP + 4 H2O <=> Formate + 2,5-Diamino-6-(5-phospho-D-ribosylamino)pyrimidin-4(3H)-one + 2 Orthophosphate (R00425, EC 3.5.4.25). Catalysed by GTP cyclohydrolase II: ribA (RI060_06480), ribA (RI060_22520); 3,4-dihydroxy 2-butanone 4-phosphate synthase / GTP cyclohydrolase II: ribA (RI060_06480), RI060_35300.
  7,8-Dihydroneopterin 3'-triphosphate => 6-Pyruvoyltetrahydropterin. 7,8-Dihydroneopterin 3'-triphosphate <=> 6-Pyruvoyltetrahydropterin + Triphosphate (R04286, EC 4.2.3.12). Catalysed by 6-pyruvoyltetrahydropterin/6-carboxytetrahydropterin synthase: queD.
  7,8-Dihydroneopterin => 7,8-Dihydroxanthopterin. 7,8-Dihydroneopterin + Oxygen <=> 7,8-Dihydroxanthopterin + Formate + Glycolaldehyde (R11037, EC 1.13.11.81). Catalysed by 7,8-dihydroneopterin aldolase/epimerase/oxygenase: folB.
  7,8-Dihydroneopterin <=> 7,8-Dihydromonapterin (R11073, EC 5.1.99.8). Catalysed by 7,8-dihydroneopterin aldolase/epimerase/oxygenase: folB.
  Tetrahydrofolate <=> THF-L-glutamate. ATP + Tetrahydrofolate + L-Glutamate <=> ADP + Orthophosphate + THF-L-glutamate (R00942, EC 6.3.2.17). Catalysed by dihydrofolate synthase / folylpolyglutamate synthase: RI060_27975.
  4a-Hydroxytetrahydrobiopterin => Dihydrobiopterin. 4a-Hydroxytetrahydrobiopterin <=> Dihydrobiopterin + H2O (R04734, EC 4.2.1.96). Catalysed by 4a-hydroxytetrahydrobiopterin dehydratase: RI060_06990.
  Chorismate => 4-Amino-4-deoxychorismate. Chorismate + L-Glutamine <=> 4-Amino-4-deoxychorismate + L-Glutamate (R01716, EC 2.6.1.85). Catalysed by para-aminobenzoate synthetase component II: RI060_20970; para-aminobenzoate synthetase component I: RI060_34770; para-aminobenzoate synthetase: pabB (RI060_15525).
  THF-polyglutamate <=> THF-polyglutamate. ATP + THF-polyglutamate(n) + L-Glutamate <=> ADP + Orthophosphate + THF-polyglutamate(n+1) (R04241, EC 6.3.2.17). Catalysed by dihydrofolate synthase / folylpolyglutamate synthase: RI060_27975.

## Compounds on the reference map, across all species
GTP; Tetrahydrofolate; 5-Phospho-alpha-D-ribose 1-diphosphate; 4-Hydroxybenzoate; Chorismate; Glycolaldehyde; Dihydrobiopterin; Tetrahydrobiopterin; Dihydrofolate; Folate; 4-Aminobenzoate; Sepiapterin; Dihydropteroate; 5,6,7,8-Tetrahydromethanopterin; 6-(Hydroxymethyl)-7,8-dihydropterin; 2,5-Diamino-6-(5-phospho-D-ribosylamino)pyrimidin-4(3H)-one; Pyrimidodiazepine; 7,8-Dihydrobiopterin; THF-polyglutamate; 6-Pyruvoyltetrahydropterin; 6-Lactoyl-5,6,7,8-tetrahydropterin; 6-Hydroxymethyl-7,8-dihydropterin diphosphate; 7,8-Dihydroneopterin; 7,8-Dihydroneopterin 3'-triphosphate; Formamidopyrimidine nucleoside triphosphate; 2,5-Diaminopyrimidine nucleoside triphosphate; Molybdopterin; Dihydroneopterin phosphate; Neopterin; 7,8-Dihydromethanopterin; 2,5-Diamino-6-(5'-triphosphoryl-3',4'-trihydroxy-2'-oxopentyl)-amino-4-oxopyrimidine; Biopterin; THF-L-glutamate; 4-Amino-4-deoxychorismate; 4a-Hydroxytetrahydrobiopterin; 7-Cyano-7-carbaguanine; 7-Aminomethyl-7-carbaguanine; Molybdoenzyme molybdenum cofactor; Precursor Z; Tetrahydrosarcinapterin; Adenylated molybdopterin; Guanylyl molybdenum cofactor; 6-Carboxy-5,6,7,8-tetrahydropterin; 7-Carboxy-7-carbaguanine; L-threo-Tetrahydrobiopterin; 4-(beta-D-Ribofuranosyl)aniline 5'-phosphate; N-[(7,8-Dihydropterin-6-yl)methyl]-4-(beta-D-ribofuranosyl)aniline 5'-phosphate; 7,8-Dihydroneopterin 2'-phosphate; 7,8-Dihydroneopterin 2',3'-cyclic phosphate; 5,6,7,8-Tetrahydromonapterin; 7,8-Dihydromonapterin; 7,8-Dihydroxanthopterin; 7,8-Dihydromonapterin 3'-triphosphate; 4-(beta-D-Ribofuranosyl)phenol 5'-phosphate; (8S)-3',8-Cyclo-7,8-dihydroguanosine 5'-triphosphate; Cytidylyl molybdenum cofactor; Thio-molybdenum cofactor; 6-(1'-Hydroxy-2'-oxopropyl)-tetrahydropterin

The pathway described above: Folate biosynthesis - Streptomyces violaceus
KEGG pathway sjn00790
Class: Metabolism > Metabolism of cofactors and vitamins

## Related pathways
  Purine metabolism; Benzoate degradation; Phenylalanine, tyrosine and tryptophan biosynthesis; One carbon pool by folate; Methane metabolism
